Organism: Candidatus Chryseopegocella kryptomonas. Proteins placed by automatic annotation (unreviewed entries).

Member: gamma-glutamyltransferase (EC 2.3.2.2); glutathione gamma-glutamate hydrolase (EC 3.4.19.13). Genes: JGI23_00739 (A0A0N7MWX0)
  an N-terminal (5-L-glutamyl)-[peptide] + an alpha-amino acid = 5-L-glutamyl amino acid + an N-terminal L-alpha-aminoacyl-[peptide] [RHEA:23904]
  an S-substituted glutathione + H2O = an S-substituted L-cysteinylglycine + L-glutamate [RHEA:59468]
  glutathione + H2O = L-cysteinylglycine + L-glutamate [RHEA:28807]

Pathway: glutathione metabolism (sulfur metabolism) in Candidatus Chryseopegocella kryptomonas.
